Pathway: Protein export - Klebsiella quasipneumoniae
KEGG pathway kqu03060
Organism: Klebsiella quasipneumoniae (Prokaryotes > Bacteria > Enterobacteria > Klebsiella)
Derived from the reference map by orthology, which does not show that the pathway is active here.
Class: Genetic Information Processing > Folding, sorting and degradation

[Genes]
- AVR78_02335: preprotein translocase subunit SecY [K03076]
- AVR78_05650: preprotein translocase subunit SecE [K03073]
- AVR78_01780: preprotein translocase subunit SecG [K03075]
- AVR78_10165: protein-export membrane protein SecD [K03072]
- AVR78_10170: protein-export membrane protein SecF [K03074]
- AVR78_10160: preprotein translocase subunit YajC [K03210]
- AVR78_04420: membrane protein insertase YidC [K03217]
- AVR78_08725: preprotein translocase subunit SecA [K03070; EC 7.4.2.8]
- AVR78_03680: protein-export chaperone SecB [K03071]
- AVR78_08720: SecA regulator SecM [K13301]
- AVR78_24250: signal recognition particle protein [K03106; EC 3.6.5.4]
- ffs (AVR78_10465): signal recognition particle sRNA small type [K01983]
- AVR78_02990: signal recognition particle-docking protein FtsY [K03110]
- AVR78_26450: arsenical pump-driving ATPase [K01551; EC 7.3.2.7, 7.3.-.-]
- AVR78_05515: Sec-independent protein translocase TatA [K03116]
- AVR78_05520: twin arginine-targeting protein translocase TatB [K03117]
- AVR78_05525: twin arginine-targeting protein translocase TatC [K03118]
- tatE (AVR78_11970): Sec-independent protein translocase TatE [K03425]
- AVR78_24045: S26 family signal peptidase [K03100; EC 3.4.21.89]
- AVR78_08300: signal peptidase II [K03101; EC 3.4.23.36]
